UDP-alpha-D-glucuronate biosynthesis in Lactococcus garvieae Lg2

Class: Nucleotide-sugar biosynthesis. Proteins placed by automatic annotation (unreviewed entries).

Sub-pathway: UDP-alpha-D-glucuronate from UDP-alpha-D-glucose
Step 1 of 1: UDP-glucose 6-dehydrogenase (EC 1.1.1.22). Genes: LCGL_0444 (F9VC53)
  UDP-alpha-D-glucose + 2 NAD(+) + H2O = UDP-alpha-D-glucuronate + 2 NADH + 3 H(+) [RHEA:23596]
